Organism: Rubrobacter marinus. Proteins placed by automatic annotation (unreviewed entries).

Sub-pathway: CO(2) and NH(3) from urea (urease route)
Step 1 of 1: urease (EC 3.5.1.5). Genes: ureA (GBA65_03560, A0A6G8PTT1), ureB (GBA65_03570, A0A6G8PUL2)
  urea + 2 H2O + H(+) = hydrogencarbonate + 2 NH4(+) [RHEA:20557]

Pathway: urea degradation (nitrogen metabolism) in Rubrobacter marinus.
